One subsystem of AGORA2 Anaerostipes hadrus ERR1022423, a genome-scale metabolic model of Anaerostipes hadrus ERR1022423, version 2.01: 3 reactions and 8 genes.

1. 2-Oxobutanoate formate lyase, EC 2.3.1.54
   2-Oxobutanoate + CoA -> Formate + Propanoyl-CoA  (cytosol)
   Genes: ERR1022423.contigs.RAST.CDS.2057 or ERR1022423.contigs.RAST.CDS.1770 or ERR1022423.contigs.RAST.CDS.525 or ERR1022423.contigs.RAST.CDS.1914 or ERR1022423.contigs.RAST.CDS.2477 or ERR1022423.contigs.RAST.CDS.2143

2. Phosphate acetyltransferase, EC 2.3.1.8
   phosphate + Propanoyl-CoA -> CoA + Propanoyl phosphate  (cytosol)
   Genes: ERR1022423.contigs.RAST.CDS.2698

3. Propionate kinase, EC 2.7.2.1
   ADP + Propanoyl phosphate <-> ATP + Propionate  (cytosol)
   Genes: ERR1022423.contigs.RAST.CDS.2699

Subsystem: Propanoate metabolism